# Carbohydrate metabolism > sucrose metabolism > degradation > invertase activities

Organism: Oryza sativa ssp. indica
Source: MapMan bin assignment (PLAZA 5.0)

Carbohydrate metabolism > sucrose metabolism > degradation > invertase activities > acid beta-fructofuranosidase (CWIN) (5):
- OsR498G0102757700.01
- OsR498G0204003500.01
- OsR498G0408529500.01
- OsR498G0408530100.01
- OsR498G0916842100.01

Carbohydrate metabolism > sucrose metabolism > degradation > invertase activities > acid beta-fructofuranosidase (VIN) (2):
- OsR498G0408968100.01
- OsR498G0202817500.01

Carbohydrate metabolism > sucrose metabolism > degradation > invertase activities > alkaline sucrose-specific invertase (CIN) (8):
OsR498G0408518700.01, OsR498G0204090800.01, OsR498G1119503600.01, OsR498G0202879300.01, OsR498G0203985100.01, OsR498G0305817600.01, OsR498G0408598000.01, OsR498G0100848700.01

Identifier: 3.1.4.1
Parent bin: Carbohydrate metabolism > sucrose metabolism > degradation
Child terms with annotated genes: Carbohydrate metabolism > sucrose metabolism > degradation > invertase activities > acid beta-fructofuranosidase (CWIN) (5); Carbohydrate metabolism > sucrose metabolism > degradation > invertase activities > acid beta-fructofuranosidase (VIN) (2); Carbohydrate metabolism > sucrose metabolism > degradation > invertase activities > alkaline sucrose-specific invertase (CIN) (8)
